Organism: Gloeomargarita lithophora Alchichica-D10. Proteins placed by automatic annotation (unreviewed entries).

Sub-pathway: D-fructose 6-phosphate from N-acetylneuraminate
Step 3 of 5: N-acylglucosamine-6-phosphate 2-epimerase (EC 5.1.3.9). Genes: nanE (GlitD10_1266, A0A1J0ACC9)
  an N-acyl-D-glucosamine 6-phosphate = an N-acyl-D-mannosamine 6-phosphate [RHEA:23932]

Pathway: N-acetylneuraminate degradation (amino-sugar metabolism) in Gloeomargarita lithophora Alchichica-D10.
